Terpenoid backbone biosynthesis in Streptococcus danieliae NM51 B2 22
Subsystem of AGORA2 Streptococcus danieliae NM51 B2 22, a genome-scale metabolic model of Streptococcus danieliae NM51 B2 22, version 2.01. It holds 7 reactions and 4 genes.

- 1-deoxy-D-xylulose 5-phosphate + H+ + NADPH <-> 2-C-methyl-D-erythritol 4-phosphate + NADP+ in the cytosol. 1-deoxy-D-xylulose reductoisomerase, reversible (EC 1.1.1.267), encoded by Streptococcus_danieliae_NM51_B2_22.RAST.CDS.1849.
- 2-C-methyl-D-erythritol 4-phosphate + CTP + H+ -> 4-(cytidine 5-diphospho)-2-C-methyl-D-erythritol + Diphosphate in the cytosol. 2-C-methyl-D-erythritol 4-phosphate cytidylyltransferase (EC 2.7.7.60), encoded by Streptococcus_danieliae_NM51_B2_22.RAST.CDS.714.
- 4-(cytidine 5-diphospho)-2-C-methyl-D-erythritol + ATP -> 2-phospho-4-(cytidine 5-diphospho)-2-C-methyl-D-erythritol + ADP + H+ in the cytosol. 4-(cytidine 5-diphospho)-2-C-methyl-D-erythritol kinase (EC 2.7.1.148), encoded by Streptococcus_danieliae_NM51_B2_22.RAST.CDS.896.
- 2-phospho-4-(cytidine 5-diphospho)-2-C-methyl-D-erythritol -> 2-C-methyl-D-erythritol 2,4-cyclodiphosphate + CMP in the cytosol. 2-C-methyl-D-erythritol 2,4-cyclodiphosphate synthase (EC 4.6.1.12), encoded by Streptococcus_danieliae_NM51_B2_22.RAST.CDS.715.
- Farnesyl diphosphate + 3 Isopentenyl diphosphate -> all-trans-Hexaprenyl diphosphate + 3 Diphosphate in the cytosol. Hexaprenyl-pyrophosphate-synthase (EC 2.5.1.83), no gene assigned.
- all-trans-Hexaprenyl diphosphate + Isopentenyl diphosphate -> all-trans-Heptaprenyl diphosphate + Diphosphate in the cytosol. trans-hexaprenyltranstransferase (EC 2.5.1.30), no gene assigned.
- all-trans-Heptaprenyl diphosphate + Isopentenyl diphosphate -> all-trans-Octaprenyl diphosphate + Diphosphate in the cytosol. all-trans-Heptaprenyltransferase (EC 2.5.1.90), no gene assigned.

Genes: Streptococcus_danieliae_NM51_B2_22.RAST.CDS.896, Streptococcus_danieliae_NM51_B2_22.RAST.CDS.1849, Streptococcus_danieliae_NM51_B2_22.RAST.CDS.715, Streptococcus_danieliae_NM51_B2_22.RAST.CDS.714